Naphthalene degradation in Streptococcus vulneris
Subsystem of 2853160.3 (emmamglass/ProbioticsAndWomensHealth), a genome-scale metabolic model of Streptococcus vulneris. It holds 8 reactions and 5 genes.
The model file names no subsystems; reactions are grouped by the subsystem or pathway that their identifiers have in BiGG, VMH, KEGG or MetaCyc, so a group may be only a fragment of its pathway.
Gene identifiers with a prefix, such as smb:smi_0275, appear to be sequence matches in KEGG and can belong to other species.

1. Alcohol:Nad+ Oxidoreductase (rxn31891_c), EC 1.1.1.1
   (2-Naphthyl)methanol + NAD <-> 2-Naphthaldehyde + NADH + H+  (cytosol)
   Genes: smb:smi_0275 or ste:STER_0949 or std:SPPN_10495 or sgw:D7D53_08255

2. 1-Hydroxymethylnaphthalene:Nad+ Oxidoreductase (rxn04726_c), EC 1.1.1.1
   1-Naphthalenemethanol + NAD <-> 1-Naphthaldehyde + NADH + H+  (cytosol)
   Genes: smb:smi_0275 or ste:STER_0949 or std:SPPN_10495 or sgw:D7D53_08255

3. naphthalene,NADH:oxygen oxidoreductase (1,2-hydroxylating) (rxn04746_c), EC 1.14.12.12
   2-Methylnaphthalene + NADH + O2 + H+ -> cis-1,2-Dihydroxy-1,2-dihydro-7-methylnaphthalene + NAD  (cytosol)
   Genes: alt:ambt_18035

4. naphthalene,NADH:oxygen oxidoreductase (1,2-hydroxylating) (rxn04718_c), EC 1.14.12.12
   1-Methylnaphthalene + NADH + O2 + H+ -> cis-1,2-Dihydroxy-1,2-dihydro-8-methylnaphthalene + NAD  (cytosol)
   Genes: alt:ambt_18035

5. naphthalene,NADH:oxygen oxidoreductase (1,2-hydroxylating) (rxn04739_c), EC 1.14.12.12
   NADH + O2 + H+ + (2-Naphthyl)methanol -> cis-1,2-Dihydroxy-1,2-dihydro-7-hydroxymethylnaphthalene + NAD  (cytosol)
   Genes: alt:ambt_18035

6. Salicylate,Nadph:Oxygen Oxidoreductase (5-Hydroxylating) (rxn07524_c), EC 1.14.13.-
   SALC + NADPH + O2 + H+ -> Gentisate + H2O + NADP  (cytosol)
   Genes: alt:ambt_18035

7. rxn07523 (rxn07523_c), EC 1.14.13.-, 1.14.13.172
   NADH + O2 + H+ + SALC -> H2O + NAD + Gentisate  (cytosol)
   Genes: alt:ambt_18035

8. naphthalene,NADH:oxygen oxidoreductase (1,2-hydroxylating) (rxn02125_c), EC 1.14.12.12
   Naphthalene + NADH + O2 + H+ -> cis-1,2-Dihydronaphthalene-1,2-diol + NAD  (cytosol)
   Genes: alt:ambt_18035